Organism: Equus caballus

Ligands in cell-cell communication lists:
1. AGRN: listed by ConnectomeDB2025; inferred from the human pair; PMID 8807193
2. ARTN: listed by ConnectomeDB2025; inferred from the human pair; PMID 30853893
3. CNTN1: listed by ConnectomeDB2025; inferred from the human pair; PMID 12139915
4. CNTN2: listed by ConnectomeDB2025; inferred from the human pair; PMID 12139915
5. GDNF: listed by ConnectomeDB2025; inferred from the human pair; PMID 12837245
6. [this receptor]: listed by ConnectomeDB2025; inferred from the human pair; PMID 15118102, 16510522
7. NCAN: listed by ConnectomeDB2025; inferred from the human pair; PMID 29670169, 7513709
8. PRNP: listed by ConnectomeDB2025; inferred from the human pair; PMID 11743735
9. ROBO3: listed by ConnectomeDB2025; inferred from the human pair; PMID 16226035

Receptor: NCAM1